tetrapyrrole biosynthesis I (from glutamate) in Halopteris paniculata
Subsystem of phaeogem Halopteris paniculata, a genome-scale metabolic model of Halopteris paniculata. It holds 5 reactions and 15 genes.

1. Hydroxymethylbilane hydro-lyase(cyclizing)
   preuroporphyrinogen => uroporphyrinogen-III + H2O  (cytosol)
   Genes: H_paniculata_contig772_15739_1

2. Glutamate--tRNA ligase
   a tRNAglu + L-glutamate + ATP => an L-glutamyl-[tRNAGlu] + diphosphate + AMP  (cytosol)
   Genes: (H_paniculata_contig1819_4420_1) or (H_paniculata_contig2270_6045_1) or (H_paniculata_contig4838_11948_1) or (H_paniculata_contig6336_14129_1) or (H_paniculata_contig37160_9801_1 and H_paniculata_contig4010_10402_1) or (H_paniculata_contig8797_16706_1) or (H_paniculata_contig13390_2119_1) or (H_paniculata_contig42175_10806_1) or (H_paniculata_contig42175_10806_1 and H_paniculata_contig13390_2119_1) or (H_paniculata_contig37160_9801_1) or (H_paniculata_contig4010_10402_1)

3. GLUTRNAREDUCT-RXN
   an L-glutamyl-[tRNAGlu] + NADPH + H+ => a tRNAglu + (S)-4-amino-5-oxopentanoate + NADP+  (cytosol)
   Genes: H_paniculata_contig5817_13422_1

4. (S)-4-Amino-5-oxopentanoate 4,5-aminomutase
   (S)-4-amino-5-oxopentanoate => 5-aminolevulinate  (cytosol)
   Genes: H_paniculata_contig1371_2286_1

5. 5-Aminolevulinate hydro-lyase(adding 5-aminolevulinate and
   2 5-aminolevulinate => H+ + 2 H2O + porphobilinogen  (cytosol)
   Genes: (H_paniculata_contig8022_16045_1) or (H_paniculata_contig1590_3419_1) or (H_paniculata_contig1508_3013_1 and H_paniculata_contig1590_3419_1)